Lipid metabolism > lipid degradation > glycerol metabolism > FAD-dependent glycerol-3-phosphate dehydrogenase
Allium sativum, MapMan bin assignment (PLAZA 5.0)

Identifier: 5.7.4.4
Parent bin: Lipid metabolism > lipid degradation > glycerol metabolism

Genes assigned to this bin (1):
- Asa2G06358
